MapMan bin: Protein biosynthesis > organelle machinery > plastidial ribosome > small ribosomal subunit proteome > component psRPS19
Species: Gossypium hirsutum
Database: MapMan bin assignment (PLAZA 5.0)
Identifier: 17.7.2.2.19
Parent bin: Protein biosynthesis > organelle machinery > plastidial ribosome > small ribosomal subunit proteome

Genes assigned to this bin (4):
Gohir.D06G105033, Gohir.D04G028750, Gohir.A12G089750, Gohir.A02G076002
